Organism: Xenopus tropicalis

Inferred computationally, by protein orthology, from the curated human pathway; names of forms and residue numbers follow that pathway's proteins.

Steps in order:

Step 1. RHOV binds GTP
Equation: GTP [cytosol] + RHOV:GDP [plasma membrane] -> GDP [cytosol] + RHOV:GTP [plasma membrane]
Where:
  RHOV:GDP = complex of GDP, RHOV
  RHOV:GTP = complex of GTP, RHOV
PMID: 22339630, 9778532
Next: step 2

Step 2. RHOV binds effectors at the plasma membrane
Equation: RHOV:GTP [plasma membrane] + RHOV effectors [cytosol] -> RHOV:GTP:RHOV effectors [plasma membrane]
Where:
  RHOV effectors = any of PAK1 dimer, PAK2 dimer, PAK6, ARHGAP12, ARHGEF7, CCP110, CDC42, CEP97, CLTC-1, depdc1b, DLG5, IQGAP1 dimer, MYO9A, NCK1, NCK2, PAK4, PARD6B, PEAK1, PIK3R1, SH3RF1, SPTAN1, TPM4, USP9X, VANGL1, WDR6, znf512b
  PAK1 dimer = complex of 2 PAK1
  PAK2 dimer = complex of 2 PAK2
  IQGAP1 dimer = complex of 2 IQGAP1
  RHOV:GTP:RHOV effectors = complex of RHOV:GTP, RHOV effectors
PMID: 22339630, 14521508, 31871319, 17355222, 9778532

Participating genes (27): arhgap12, arhgef7, ccp110, cdc42, cep97, cltc, depdc1b, dlg5, iqgap1, myo9a, nck1, nck2, pak1, pak2, pak4, pak6, pard6b, peak1, pik3r1, rhov, sh3rf1, sptan1, tpm4, usp9x, vangl1, wdr6, znf512b

Name of the pathway: RHOV GTPase cycle
Reactome R-XTR-9013424

Parent pathway: RHO GTPase cycle

PMID: 27707839, 33767988, 20405038, 29189096, 21686277, 26555387, 17761159, 31956375, 33195688, 18351666, 24388711, 25354898